Organism: Enterococcus thailandicus. Proteins placed by automatic annotation (unreviewed entries).

Sub-pathway: malonyl-CoA from acetyl-CoA
Step 1 of 1: biotin carboxylase (EC 6.3.4.14). Genes: A6E74_01225 (A0A179EUY4)
  N(6)-biotinyl-L-lysyl-[protein] + hydrogencarbonate + ATP = N(6)-carboxybiotinyl-L-lysyl-[protein] + ADP + phosphate + H(+) [RHEA:13501]
Step 1 of 1: acetyl-CoA carboxytransferase (EC 2.1.3.15). Genes: accA (A6E74_01235, A0A179EUZ5), accD (A6E74_01230, A0A179EV02)
  N(6)-carboxybiotinyl-L-lysyl-[protein] + acetyl-CoA = N(6)-biotinyl-L-lysyl-[protein] + malonyl-CoA [RHEA:54728]

Pathway: malonyl-CoA biosynthesis (lipid metabolism) in Enterococcus thailandicus.
